Fructose and mannose metabolism in Mycoplasma leachii (strain DSM 21131 / NCTC 10133 / N29 / PG50)
Subsystem of Path2Models BMID000000141686, a genome-scale metabolic model of Mycoplasma leachii (strain DSM 21131 / NCTC 10133 / N29 / PG50). It holds 18 reactions and 21 genes.
The model assigns no subsystems; reactions are grouped by the KEGG pathway of their KEGG reaction, so a group may be only a fragment of its pathway. Arrows are two-way because the pipeline did not curate directions.

reaction | equation | compartment | EC | gene rule | PMID
MNXR2184_i: D-fructose-1,6-bisphosphate D-glyceraldehyde-3-phosphate-lyase (glycerone-phosphate-forming) | D-fructofuranose 1,6-bisphosphate(4-) <=> D-glyceraldehyde 3-phosphate + glycerone phosphate | intracellular | 4.1.2.13 | MSB_A0184 or MetaCyc_GC0N_182_MONOMER | -
MNXR5115_i: D-glyceraldehyde-3-phosphate aldose-ketose-isomerase | glycerone phosphate <=> D-glyceraldehyde 3-phosphate | intracellular | 5.3.1.1 | MSB_A0781 or MetaCyc_GC0N_776_MONOMER | -
MNXR2185_i: D-Fructose 1-phosphate D-glyceraldehyde-3-phosphate-lyase | D-glyceraldehyde + glycerone phosphate <=> D-fructofuranose 1-phosphate(2-) | intracellular | 4.1.2.13 | MSB_A0184 or MetaCyc_GC0N_182_MONOMER | -
MNXR59461_i: Protein-N(pai)-phosphohistidine:sugar N(pai)-phosphotransferase | 2 H(+) + Protein histidine + D-fructofuranose 1-phosphate(2-) <=> beta-D-fructofuranose + Protein N(pi)-phospho-L-histidine | intracellular | 2.7.1.69 | MSB_A0911 | -
MNXR35750_i: Protein-N(pai)-phosphohistidine:sugar N(pai)-phosphotransferase | 2 H(+) + Protein histidine + D-sorbitol-6-phosphate <=> D-mannitol + Protein N(pi)-phospho-L-histidine | intracellular | 2.7.1.69 | MSB_A0034 or MSB_A0036 or MSB_A0471 or MSB_A0472 | -
MNXR15097_i: Protein-N(pai)-phosphohistidine:sugar N(pai)-phosphotransferase | 2 H(+) + D-mannopyranose 6-phosphate(2-) + Protein histidine <=> D-mannopyranose + Protein N(pi)-phospho-L-histidine | intracellular | 2.7.1.69 | MSB_A0897 | -
MNXR2949_i: ATP:D-mannose 6-phosphotransferase | H(+) + D-mannopyranose 6-phosphate(2-) + ADP <=> D-mannopyranose + ATP | intracellular | 2.7.1.1, 2.7.1.7 | MSB_A0897 | -
MNXR20480_i: ATP:D-fructose 1-phosphotransferase | H(+) + ADP + D-fructofuranose 1-phosphate(2-) <=> beta-D-fructofuranose + ATP | intracellular | 2.7.1.3 | MSB_A0911 | -
MNXR2301_i: ATP:D-fructose-1-phosphate 6-phosphotransferase | H(+) + D-fructofuranose 1,6-bisphosphate(4-) + ADP <=> ATP + D-fructofuranose 1-phosphate(2-) | intracellular | 2.7.1.56 | MSB_A0627 or MSB_A0910 or MetaCyc_GC0N_904_MONOMER | -
MNXR39694_i: ATP:D-fructose-6-phosphate 1-phosphotransferase | H(+) + D-fructofuranose 1,6-bisphosphate(4-) + ADP <=> ATP + beta-D-fructofuranose 6-phosphate(2-) | intracellular | 2.7.1.11 | MSB_A0268 or MetaCyc_GC0N_266_MONOMER | -
MNXR35749_i: D-Mannitol-1-phosphate:NAD+ 5-oxidoreductase | H(+) + NADH(2-) + beta-D-fructofuranose 6-phosphate(2-) <=> NAD(+) + D-sorbitol-6-phosphate | intracellular | 1.1.1.140, 1.1.1.17 | MSB_A0038 or MetaCyc_GC0N_35_MONOMER | -
MNXR36195_i: D-sorbitol-6-phosphate:NAD 2-oxidoreductase | H(+) + NADH(2-) + beta-D-fructofuranose 6-phosphate(2-) <=> D-glucitol 6-phosphate + NAD(+) | intracellular | 1.1.1.140 | MSB_A0035 | -
MNXR35641_i: D-mannose-6-phosphate aldose-ketose-isomerase | beta-D-fructofuranose 6-phosphate(2-) <=> D-mannopyranose 6-phosphate(2-) | intracellular | 5.3.1.8 | MSB_A0488 or MetaCyc_GC0N_484_MONOMER | -
MNXR4351_i: D-mannose 6-phosphate 1,6-phosphomutase | alpha-D-mannose 1-phosphate(2-) <=> D-mannopyranose 6-phosphate(2-) | intracellular | 5.4.2.8 | MetaCyc_GC0N_782_MONOMER | -
MNXR39683_i: D-Fructose-1,6-bisphosphate 1-phosphohydrolase | H2O + D-fructofuranose 1,6-bisphosphate(4-) <=> beta-D-fructofuranose 6-phosphate(2-) + phosphate | intracellular | 3.1.3.11 | MSB_A0268 | -
MNXR39690_i: diphosphate:D-fructose-6-phosphate 1-phosphotransferase | H(+) + D-fructofuranose 1,6-bisphosphate(4-) + phosphate <=> diphosphate(3-) + beta-D-fructofuranose 6-phosphate(2-) | intracellular | 2.7.1.90 | MSB_A0268 | -
MNXR3412_i: GTP:alpha-D-mannose-1-phosphate guanylyltransferase | H(+) + GTP + alpha-D-mannose 1-phosphate(2-) <=> diphosphate(3-) + GDP-alpha-D-mannose | intracellular | 2.7.7.13 | - | -
MNXR15054_i: R02438 | L-rhamnofuranose <=> L-rhamnopyranose | intracellular | - | - | -

Genes: MSB_A0184, MetaCyc_GC0N_182_MONOMER, MSB_A0781, MetaCyc_GC0N_776_MONOMER, MSB_A0268, MetaCyc_GC0N_266_MONOMER, MSB_A0911, MSB_A0034, MSB_A0036, MSB_A0471, MSB_A0472, MSB_A0897, MSB_A0038, MetaCyc_GC0N_35_MONOMER, MSB_A0488, MetaCyc_GC0N_484_MONOMER, MSB_A0035, MSB_A0627, MSB_A0910, MetaCyc_GC0N_904_MONOMER, MetaCyc_GC0N_782_MONOMER